Pentose and glucuronate interconversion in Seonamhaeicola marinus

Class: Carbohydrate metabolism. Proteins placed by automatic annotation (unreviewed entries).

Member: mannonate dehydratase (EC 4.2.1.8). Genes: uxuA (FUA24_13260, A0A5D0HXW0)
  D-mannonate = 2-dehydro-3-deoxy-D-gluconate + H2O [RHEA:20097]
Member: glucuronate isomerase (EC 5.3.1.12). Genes: uxaC (FUA24_13255, A0A5D0HTG2), uxaC (FUA24_08355, A0A5D0I6A1)
  aldehydo-D-galacturonate = keto-D-tagaturonate [RHEA:27702]
  D-glucuronate = D-fructuronate [RHEA:13049]
